L-serine biosynthesis in Paenibacillus elgii

Class: Amino-acid biosynthesis. Proteins placed by automatic annotation (unreviewed entries).

Sub-pathway: L-serine from 3-phospho-D-glycerate
Step 1 of 3: phosphoglycerate dehydrogenase (EC 1.1.1.95); 2-oxoglutarate reductase (EC 1.1.1.399). Genes: AV654_29735 (A0A163V0P1)
  (2R)-3-phosphoglycerate + NAD(+) = 3-phosphooxypyruvate + NADH + H(+) [RHEA:12641]
  (R)-2-hydroxyglutarate + NAD(+) = 2-oxoglutarate + NADH + H(+) [RHEA:49612]
Step 2 of 3: phosphoserine transaminase (EC 2.6.1.52). Genes: serC (AV654_15895, A0A161S3E1)
  O-phospho-L-serine + 2-oxoglutarate = 3-phosphooxypyruvate + L-glutamate [RHEA:14329]
  4-(phosphooxy)-L-threonine + 2-oxoglutarate = (R)-3-hydroxy-2-oxo-4-phosphooxybutanoate + L-glutamate [RHEA:16573]
